One subsystem of EMBL GEMs Acidaminococcus timonensis Marseille P2764, a genome-scale metabolic model of Acidaminococcus timonensis Marseille P2764: 3 reactions and 3 genes.
The model file names no subsystems; reactions are grouped by the subsystem or pathway that their identifiers have in BiGG, VMH, KEGG or MetaCyc, so a group may be only a fragment of its pathway.

1. Acetyl CoA C acyltransferase  decanoyl CoA, EC 2.3.1.16
   Acetyl-CoA + Decanoyl CoA <=> 3-Oxododecanoyl-CoA + CoA  (cytosol)

2. Acyl CoA dehydrogenase  2 methylbutnoyl CoA, EC 1.3.99.2
   O2 + 2 2-Methylbutanoyl-CoA => 2 H2O + 2 Trans-2-Methylbut-2-enoyl-CoA  (cytosol)
   Genes: BQ5462_RS09745

3. Acyl CoA dehydrogenase  decanoyl CoA, EC 1.1.1, 1.3.99.3
   NAD+ + Decanoyl CoA <=> Trans-Dec-2-enoyl-CoA + H+ + NADH  (cytosol)
   Genes: BQ5462_RS06025 or BQ5462_RS11555

Genes: BQ5462_RS09745, BQ5462_RS06025, BQ5462_RS11555

Subsystem: Lipids